Organism: Tritonibacter litoralis. Proteins placed by automatic annotation (unreviewed entries).

Sub-pathway: cob(II)yrinate a,c-diamide from precorrin-2 (aerobic route)
Step 9 of 10: hydrogenobyrinic acid a,c-diamide synthase (glutamine-hydrolyzing) (EC 6.3.5.9). Genes: cobB (GFB49_10230, A0A843YHT0)
  hydrogenobyrinate + 2 L-glutamine + 2 ATP + 2 H2O = hydrogenobyrinate a,c-diamide + 2 L-glutamate + 2 ADP + 2 phosphate + 2 H(+) [RHEA:12544]

Sub-pathway: adenosylcobalamin from cob(II)yrinate a,c-diamide
Step 2 of 7: corrinoid adenosyltransferase (EC 2.5.1.17). Genes: cobO (GFB49_10290, A0A843YHE3)
  2 cob(II)yrinate a,c diamide + reduced [electron-transfer flavoprotein] + 2 ATP = 2 adenosylcob(III)yrinate a,c-diamide + 2 triphosphate + oxidized [electron-transfer flavoprotein] + 3 H(+) [RHEA:11528]
  2 cob(II)alamin + reduced [electron-transfer flavoprotein] + 2 ATP = 2 adenosylcob(III)alamin + 2 triphosphate + oxidized [electron-transfer flavoprotein] + 3 H(+) [RHEA:28671]
Step 2 of 7: corrinoid adenosyltransferase (EC 2.5.1.17). Genes: GFB49_09540 (A0A843YGX7)
  2 cob(II)alamin + reduced [electron-transfer flavoprotein] + 2 ATP = 2 adenosylcob(III)alamin + 2 triphosphate + oxidized [electron-transfer flavoprotein] + 3 H(+) [RHEA:28671]
  2 cob(II)yrinate a,c diamide + reduced [electron-transfer flavoprotein] + 2 ATP = 2 adenosylcob(III)yrinate a,c-diamide + 2 triphosphate + oxidized [electron-transfer flavoprotein] + 3 H(+) [RHEA:11528]
Step 5 of 7: adenosylcobinamide-phosphate guanylyltransferase (EC 2.7.7.62); adenosylcobinamide kinase (EC 2.7.1.156). Genes: cobU (GFB49_14820, A0A843YIV6)
  adenosylcob(III)inamide phosphate + GTP + H(+) = adenosylcob(III)inamide-GDP + diphosphate [RHEA:22712]
  adenosylcob(III)inamide + ATP = adenosylcob(III)inamide phosphate + ADP + H(+) [RHEA:15769]
  adenosylcob(III)inamide + GTP = adenosylcob(III)inamide phosphate + GDP + H(+) [RHEA:15765]
Step 7 of 7: adenosylcobinamide-GDP ribazoletransferase (EC 2.7.8.26). Genes: cobS (GFB49_10825, A0A843YGK3)
  alpha-ribazole 5'-phosphate + adenosylcob(III)inamide-GDP = adenosylcob(III)alamin 5'-phosphate + GMP + H(+) [RHEA:23560]
  alpha-ribazole + adenosylcob(III)inamide-GDP = adenosylcob(III)alamin + GMP + H(+) [RHEA:16049]

Not placed at a step:
Member: threonine-phosphate decarboxylase (EC 4.1.1.81). Genes: GFB49_09325 (A0A843YCH9)
  O-phospho-L-threonine + H(+) = (R)-1-aminopropan-2-yl phosphate + CO2 [RHEA:11492]
Other members. Genes: cobD (GFB49_09320, A0A843YBI1), GFB49_10250 (A0A843YCU8), cobQ (GFB49_05515, A0A843YEM4), cobI (GFB49_10260, A0A843YG89), cbiE (GFB49_10245, A0A843YGN9), cobM (GFB49_10235, A0A843YHX9), GFB49_10265 (A0A843YI67), cobJ (GFB49_10255, A0A843YJF1)

Pathway: adenosylcobalamin biosynthesis (cofactor biosynthesis) in Tritonibacter litoralis.
